Organism: Scedosporium apiospermum. Proteins placed by automatic annotation (unreviewed entries).

Sub-pathway: 2-oxobutanoate from L-threonine
Step 1 of 1: threonine ammonia-lyase (EC 4.3.1.19). Genes: SAPIO_CDS7642 (A0A084G2C5)
  L-threonine = 2-oxobutanoate + NH4(+) [RHEA:22108]

Sub-pathway: L-isoleucine from 2-oxobutanoate
Step 1 of 4: acetolactate synthase (EC 2.2.1.6). Genes: SAPIO_CDS0124 (A0A084GHK4)
  2 pyruvate + H(+) = (2S)-2-acetolactate + CO2 [RHEA:25249]
Step 2 of 4: ketol-acid reductoisomerase (NADP(+)) (EC 1.1.1.86); ketol-acid reductoisomerase [NAD(P)(+)] (EC 1.1.1.383). Genes: SAPIO_CDS10599 (A0A084FU43)
  (2R)-2,3-dihydroxy-3-methylbutanoate + NADP(+) = (2S)-2-acetolactate + NADPH + H(+) [RHEA:22068]
  (2R,3R)-2,3-dihydroxy-3-methylpentanoate + NADP(+) = (S)-2-ethyl-2-hydroxy-3-oxobutanoate + NADPH + H(+) [RHEA:13493]
Step 3 of 4: dihydroxy-acid dehydratase (EC 4.2.1.9). Genes: SAPIO_CDS6764 (A0A084G372), SAPIO_CDS2053 (A0A084GD52), SAPIO_CDS0508 (A0A084GH59)
  (2R)-2,3-dihydroxy-3-methylbutanoate = 3-methyl-2-oxobutanoate + H2O [RHEA:24809]
  (2R,3R)-2,3-dihydroxy-3-methylpentanoate = (S)-3-methyl-2-oxopentanoate + H2O [RHEA:27694]

Not placed at a step:
Other members. Genes: SAPIO_CDS2839 (A0A084GBN2)

Pathway: L-isoleucine biosynthesis (amino-acid biosynthesis) in Scedosporium apiospermum.
